# C5-Branched dibasic acid metabolism - Phyllobacterium sp. 628
KEGG pathway phyl00660
Organism: Phyllobacterium sp. 628 (Prokaryotes > Bacteria > Alphaproteobacteria > Phyllobacterium)
Projected from a reference pathway through KEGG orthologs, so not all of it need apply to this organism.
Class: Metabolism > Carbohydrate metabolism

## Isoleucine biosynthesis, pyruvate => 2-oxobutanoate (module M00535, partly present)
1) Pyruvate => (R)-2-Methylmalate. Reaction R07399. No gene is listed for this step.
2) (R)-2-Methylmalate <=> 2-Methylmaleate. (R)-2-Methylmalate <=> 2-Methylmaleate + H2O (R03896, EC 4.2.1.35). Catalysed by 3-isopropylmalate/(R)-2-methylmalate dehydratase large subunit: leuC (HB779_03865); 3-isopropylmalate/(R)-2-methylmalate dehydratase small subunit: leuD (HB779_04210).
3) 2-Methylmaleate <=> D-erythro-3-Methylmalate. 2-Methylmaleate + H2O <=> D-erythro-3-Methylmalate (R03898, EC 4.2.1.35). Catalysed by 3-isopropylmalate/(R)-2-methylmalate dehydratase large subunit: leuC; 3-isopropylmalate/(R)-2-methylmalate dehydratase small subunit: leuD.
4) D-erythro-3-Methylmalate <=> 2-Oxobutanoate. 2-Oxobutanoate + CO2 + NADH + H+ <=> D-erythro-3-Methylmalate + NAD+ (R00994, EC 1.1.1.85). Catalysed by 3-isopropylmalate dehydrogenase: leuB (HB779_04195).

## Further reactions
  Pyruvate => (S)-2-Acetolactate. (S)-2-Acetolactate + CO2 <=> 2 Pyruvate (R00226, EC 2.2.1.6). Catalysed by acetolactate synthase I/II/III large subunit: HB779_04840, HB779_13030, HB779_18190, HB779_18630; acetolactate synthase I/III small subunit: ilvN (HB779_18185).
  Itaconate <=> Itaconyl-CoA. ATP + Itaconate + CoA <=> ADP + Orthophosphate + Itaconyl-CoA (R02404, EC 6.2.1.5). Catalysed by succinyl-CoA synthetase alpha subunit: sucD (HB779_03950); succinyl-CoA synthetase beta subunit: sucC (HB779_03960).
